EMBL GEMs Shewanella benthica KT99: Oxidative Phosphorylation
Organism: Shewanella benthica KT99
28 reactions and 39 genes.
The model file names no subsystems; reactions are grouped by the subsystem or pathway that their identifiers have in BiGG, VMH, KEGG or MetaCyc, so a group may be only a fragment of its pathway.

- 2 H+ [cytosol] + 0.5 O2 [cytosol] + Ubiquinol-8 [cytosol] -> H2O [cytosol] + Ubiquinone-8 [cytosol] + 2 H+ [extracellular space]. Cytochrome oxidase bd (ubiquinol-8: 2 protons), encoded by WP_005499591.1 and WP_005499592.1.
- 2 H+ [cytosol] + 0.5 O2 [cytosol] + Ubiquinol-8 [cytosol] -> H2O [cytosol] + Ubiquinone-8 [cytosol] + 2 H+ [periplasm]. Cytochrome oxidase bd (ubiquinol-8: 2 protons) (periplasm), encoded by WP_005499591.1 and WP_005499592.1.
- 4 H+ [cytosol] + NADH [cytosol] + Ubiquinone-8 [cytosol] -> NAD+ [cytosol] + Ubiquinol-8 [cytosol] + 3 H+ [extracellular space]. NADH dehydrogenase (ubiquinone-8 & 3 protons) (EC 1.6.5.3), encoded by WP_005501931.1 and WP_005501932.1 and WP_005501934.1 and WP_005501935.1 and WP_005501936.1 and WP_005501937.1 and WP_005501938.1 and WP_005501939.1 and WP_005501941.1 and WP_005501943.1 and WP_005501944.1 and WP_005501945.1 and WP_005501946.1.
- 4 H+ [cytosol] + NADH [cytosol] + Ubiquinone-8 [cytosol] -> NAD+ [cytosol] + Ubiquinol-8 [cytosol] + 3 H+ [periplasm]. NADH dehydrogenase (ubiquinone-8 & 3 protons) (periplasm) (EC 1.6.5.3), encoded by WP_005501931.1 and WP_005501932.1 and WP_005501934.1 and WP_005501935.1 and WP_005501936.1 and WP_005501937.1 and WP_005501938.1 and WP_005501939.1 and WP_005501941.1 and WP_005501943.1 and WP_005501944.1 and WP_005501945.1 and WP_005501946.1.
- H+ + NADH + Ubiquinone-8 -> NAD+ + Ubiquinol-8 in the cytosol. NADH dehydrogenase (ubiquinone-8 ), encoded by WP_005503154.1.
- NAD+ + NADPH -> NADH + NADP+ in the cytosol. NAD transhydrogenase (EC 1.6.1.3), encoded by WP_005502028.1 and WP_005502030.1.
- 5 H+ + 3 NADH + Nitrite -> 2 H2O + 3 NAD+ + Ammonium in the cytosol. Nitrite Reductase (NADH) (EC 1.7.1.4), encoded by WP_005502380.1 and WP_005502381.1.
- H+ + NADPH + Ubiquinone -> NADP+ + Ubiquinol in the cytosol. QRr, encoded by WP_005500550.1.
- NADH [cytosol] + NADP+ [cytosol] + 2 H+ [extracellular space] -> 2 H+ [cytosol] + NAD+ [cytosol] + NADPH [cytosol]. NAD(P) transhydrogenase (EC 1.6.1.1), encoded by WP_005502028.1 and WP_005502030.1.
- NADH [cytosol] + NADP+ [cytosol] + 2 H+ [periplasm] -> 2 H+ [cytosol] + NAD+ [cytosol] + NADPH [cytosol]. NAD(P) transhydrogenase (periplasm) (EC 1.6.1.1), encoded by WP_005502028.1 and WP_005502030.1.
- H+ + NADPH + Oxidized thioredoxin -> NADP+ + Reduced thioredoxin in the cytosol. Thioredoxin reductase (NADPH) (EC 1.8.1.9), encoded by WP_005495693.1 or WP_005503397.1 or (WP_005496197.1 and WP_005503397.1).
- L-Carnitine + Crotonobetainyl-CoA <-> L-Carnitinyl-CoA + Crotonobetaine in the cytosol. Crotonobetainyl-CoA: carnitine CoA transferase (EC 2.8.3.21), encoded by WP_005500830.1.
- L-Carnitinyl-CoA <-> Crotonobetainyl-CoA + H2O in the cytosol. Carnityl-CoA dehydratse (EC 4.2.1.149), encoded by WP_005500828.1.
- 0.5 O2 + 2 Ferrocytochrome c C42H53FeN8O6S2 -> H2O + 2 Ferricytochrome c in the cytosol. CYO1b, encoded by (WP_005496389.1 and WP_005496391.1 and WP_040571477.1 and WP_086017576.1) or (WP_005496766.1 and WP_005496767.1 and WP_005496768.1 and WP_005496769.1).
- 2 H+ [cytosol] + Ubiquinol-8 [cytosol] + 2 Ferricytochrome c [cytosol] -> Ubiquinone-8 [cytosol] + 2 H+ [periplasm] + 2 Ferrocytochrome c C42H53FeN8O6S2 [cytosol]. CYO1 KT, encoded by WP_005497359.1 and WP_005497361.1 and WP_005497364.1.
- 2 H+ [cytosol] + Menaquinol 8 [cytosol] + 0.5 O2 [cytosol] -> H2O [cytosol] + Menaquinone 8 [cytosol] + 2 H+ [periplasm]. Cytochrome oxidase bd (menaquinol-8: 2 protons) (periplasm), encoded by WP_005499591.1 and WP_005499592.1.
- H+ + Menaquinone 8 + NADH -> Menaquinol 8 + NAD+ in the cytosol. NADH dehydrogenase (menaquinone-8 & 0 protons), encoded by WP_005503154.1.
- Menaquinol 8 [cytosol] + H+ [extracellular space] + Trimethylamine N-oxide [extracellular space] -> Menaquinone 8 [cytosol] + H2O [extracellular space] + Trimethylamine [extracellular space]. Trimethylamine N-oxide reductase (menaquinol 8), encoded by WP_005498552.1 and WP_005498554.1.
- 4 H+ [cytosol] + Menaquinone 8 [cytosol] + NADH [cytosol] -> Menaquinol 8 [cytosol] + NAD+ [cytosol] + 3 H+ [periplasm]. NADH dehydrogenase (menaquinone-8 & 3 protons) (periplasm) (EC 1.6.5.3), encoded by WP_005501931.1 and WP_005501932.1 and WP_005501934.1 and WP_005501935.1 and WP_005501936.1 and WP_005501937.1 and WP_005501938.1 and WP_005501939.1 and WP_005501941.1 and WP_005501943.1 and WP_005501944.1 and WP_005501945.1 and WP_005501946.1.
- Menaquinol 8 [cytosol] + H+ [periplasm] + Trimethylamine N-oxide [periplasm] -> Menaquinone 8 [cytosol] + H2O [periplasm] + Trimethylamine [periplasm]. Trimethylamine N-oxide reductase (menaquinol 8) (periplasm), encoded by WP_005498552.1 and WP_005498554.1.
- 3 H+ [cytosol] + Menaquinone 8 [cytosol] + NADH [cytosol] -> Menaquinol 8 [cytosol] + NAD+ [cytosol] + 2 H+ [extracellular space]. NADH dehydrogenase (menaquinone-8 & 2 protons) (EC 1.6.5.3), encoded by WP_005501931.1 and WP_005501932.1 and WP_005501934.1 and WP_005501935.1 and WP_005501936.1 and WP_005501937.1 and WP_005501938.1 and WP_005501939.1 and WP_005501941.1 and WP_005501943.1 and WP_005501944.1 and WP_005501945.1 and WP_005501946.1.
- 2-Demethylmenaquinol 8 [cytosol] + Dimethyl sulfoxide [periplasm] -> 2-Demethylmenaquinone 8 [cytosol] + Dimethyl sulfide [periplasm] + H2O [periplasm]. Dimethyl sulfoxide reductase (Demethylmenaquinol 8) (periplasm), no gene assigned.
- 2-Demethylmenaquinone 8 [cytosol] + 4 H+ [cytosol] + NADH [cytosol] -> 2-Demethylmenaquinol 8 [cytosol] + NAD+ [cytosol] + 3 H+ [periplasm]. NADH dehydrogenase (demethylmenaquinone-8 & 3 protons) (periplasm) (EC 1.6.5.3), encoded by WP_005501931.1 and WP_005501932.1 and WP_005501934.1 and WP_005501935.1 and WP_005501936.1 and WP_005501937.1 and WP_005501938.1 and WP_005501939.1 and WP_005501941.1 and WP_005501943.1 and WP_005501944.1 and WP_005501945.1 and WP_005501946.1.
- 2-Demethylmenaquinol 8 [cytosol] + Tetrathionate [periplasm] -> 2-Demethylmenaquinone 8 [cytosol] + 2 H+ [periplasm] + 2 Thiosulfate [periplasm]. Tetrathionate Dehydrogenase Demethylmenaquinol 8 periplasm, no gene assigned.
- 2-Demethylmenaquinone 8 [cytosol] + 3.8 H+ [cytosol] + NADH [cytosol] -> 2-Demethylmenaquinol 8 [cytosol] + NAD+ [cytosol] + 2.8 H+ [extracellular space]. NADH dehydrogenase (demethylmenaquinone-8 & 2.8 protons) (EC 1.6.5.3), encoded by WP_005501931.1 and WP_005501932.1 and WP_005501934.1 and WP_005501935.1 and WP_005501936.1 and WP_005501937.1 and WP_005501938.1 and WP_005501939.1 and WP_005501941.1 and WP_005501943.1 and WP_005501944.1 and WP_005501945.1 and WP_005501946.1.
- 2-Demethylmenaquinol 8 [cytosol] + H+ [extracellular space] + Trimethylamine N-oxide [extracellular space] -> 2-Demethylmenaquinone 8 [cytosol] + H2O [extracellular space] + Trimethylamine [extracellular space]. Trimethylamine N-oxide reductase (demethylmenaquinol 8), encoded by WP_005498552.1 and WP_005498554.1.
- 2-Demethylmenaquinone 8 + H+ + NADH -> 2-Demethylmenaquinol 8 + NAD+ in the cytosol. NADH dehydrogenase (demethylmenaquinone-8 & 0 protons), encoded by WP_005503154.1.
- 2-Demethylmenaquinol 8 [cytosol] + H+ [periplasm] + Trimethylamine N-oxide [periplasm] -> 2-Demethylmenaquinone 8 [cytosol] + H2O [periplasm] + Trimethylamine [periplasm]. Trimethylamine N-oxide reductase (demethylmenaquinol 8) (periplasm), encoded by WP_005498552.1 and WP_005498554.1.

Genes: WP_005500830.1, WP_005500828.1, WP_005496389.1, WP_005496391.1, WP_040571477.1, WP_086017576.1, WP_005496766.1, WP_005496767.1, WP_005496768.1, WP_005496769.1, WP_005497359.1, WP_005497361.1, WP_005497364.1, WP_005499591.1, WP_005499592.1, WP_005503154.1, WP_005501931.1, WP_005501932.1, WP_005501934.1, WP_005501935.1, WP_005501936.1, WP_005501937.1, WP_005501938.1, WP_005501939.1, WP_005501941.1, WP_005501943.1, WP_005501944.1, WP_005501945.1, WP_005501946.1, WP_005502028.1, WP_005502030.1, WP_005502380.1, WP_005502381.1, WP_005500550.1, WP_005498552.1, WP_005498554.1, WP_005495693.1, WP_005503397.1, WP_005496197.1